Tricarboxylic acid cycle in Deinococcus maricopensis DSM 21211

Class: Carbohydrate metabolism. Proteins placed by automatic annotation (unreviewed entries).

Sub-pathway: isocitrate from oxaloacetate
Step 1 of 2: citrate synthase (unknown stereospecificity) (EC 2.3.3.16); citrate (Si)-synthase (EC 2.3.3.1). Genes: Deima_2308 (E8UA57)
  oxaloacetate + acetyl-CoA + H2O = citrate + CoA + H(+) [RHEA:16845]
Step 2 of 2: aconitate hydratase (EC 4.2.1.3); 2-methylisocitrate dehydratase (EC 4.2.1.99). Genes: Deima_1765 (E8U8M5)
  citrate = D-threo-isocitrate [RHEA:10336]
  (2S,3R)-3-hydroxybutane-1,2,3-tricarboxylate = 2-methyl-cis-aconitate + H2O [RHEA:17941]

Sub-pathway: succinate from succinyl-CoA (ligase route)
Step 1 of 1: succinate--CoA ligase (ADP-forming) (EC 6.2.1.5); succinate--CoA ligase (GDP-forming) (EC 6.2.1.4). Genes: sucC (Deima_1999, E8U9A5), sucD (Deima_2000, E8U9A6)
  succinate + ATP + CoA = succinyl-CoA + ADP + phosphate [RHEA:17661]
  GTP + succinate + CoA = succinyl-CoA + GDP + phosphate [RHEA:22120]

Sub-pathway: fumarate from succinate (eukaryal route)
Step 1 of 1: succinate dehydrogenase (EC 1.3.5.1). Genes: Deima_1300 (E8U7B2)
  a quinone + succinate = fumarate + a quinol [RHEA:40523]

Sub-pathway: (S)-malate from fumarate
Step 1 of 1: fumarate hydratase (EC 4.2.1.2). Genes: fumC (Deima_0672, E8U5J0)
  (S)-malate = fumarate + H2O [RHEA:12460]
